Organism: Trichodelitschia bisporula. Proteins placed by automatic annotation (unreviewed entries).

Member: succinate-semialdehyde dehydrogenase (NAD(+)) (EC 1.2.1.24); succinate-semialdehyde dehydrogenase [NAD(P)(+)] (EC 1.2.1.16); succinate-semialdehyde dehydrogenase (NADP(+)) (EC 1.2.1.79). Genes: EJ06DRAFT_527688 (A0A6G1I3K4)
  succinate semialdehyde + NAD(+) + H2O = succinate + NADH + 2 H(+) [RHEA:13217]
  succinate semialdehyde + NADP(+) + H2O = succinate + NADPH + 2 H(+) [RHEA:13213]

Pathway: 4-aminobutanoate degradation (amino-acid degradation) in Trichodelitschia bisporula.
